One subsystem of EMBL GEMs Neosynechococcus sphagnicola sy1 CAUP A 1101, a genome-scale metabolic model of Neosynechococcus sphagnicola sy1 CAUP A 1101: 3 reactions and 4 genes.
The model file names no subsystems; reactions are grouped by the subsystem or pathway that their identifiers have in BiGG, VMH, KEGG or MetaCyc, so a group may be only a fragment of its pathway.

1. Methylglyoxal synthase, EC 4.2.3.3
   Dihydroxyacetone phosphate => Methylglyoxal + Phosphate  (cytosol)
   Genes: WP_036531421.1 (can also be spontaneous)

2. Aldose reductase (methylglyoxal), EC 1.1.1.-
   H+ + Methylglyoxal + NADPH => Acetol + NADP+  (cytosol)
   Genes: WP_036535975.1

3. Lactoylglutathione lyase, EC 4.4.1.5
   Reduced glutathione + Methylglyoxal => (R)-S-Lactoylglutathione  (cytosol)
   Genes: WP_036534824.1 or WP_052128245.1

Subsystem: Methylglyoxal Metabolism